Organism: Streptomyces thermolilacinus SPC6. Proteins placed by automatic annotation (unreviewed entries).

Member: glutathione gamma-glutamate hydrolase (EC 3.4.19.13); gamma-glutamyltransferase (EC 2.3.2.2). Genes: J116_003455 (A0A1D3DMX2)
  an S-substituted glutathione + H2O = an S-substituted L-cysteinylglycine + L-glutamate [RHEA:59468]
  an N-terminal (5-L-glutamyl)-[peptide] + an alpha-amino acid = 5-L-glutamyl amino acid + an N-terminal L-alpha-aminoacyl-[peptide] [RHEA:23904]
  glutathione + H2O = L-cysteinylglycine + L-glutamate [RHEA:28807]

Pathway: glutathione metabolism (sulfur metabolism) in Streptomyces thermolilacinus SPC6.
